Fatty acid beta-oxidation in Gordonia aichiensis NBRC 108223

Class: Lipid metabolism. Proteins placed by automatic annotation (unreviewed entries).

Member: enoyl-CoA hydratase (EC 4.2.1.17). Genes: GOACH_18_00850 (L7KNA8)
  a (3S)-3-hydroxyacyl-CoA = a (2E)-enoyl-CoA + H2O [RHEA:16105]
  a 4-saturated-(3S)-3-hydroxyacyl-CoA = a (3E)-enoyl-CoA + H2O [RHEA:20724]
Member: enoyl-CoA hydratase (EC 4.2.1.17); 3-hydroxyacyl-CoA dehydrogenase (EC 1.1.1.35). Genes: fadB (GOACH_23_00800, L7KNB9)
  a (3S)-3-hydroxyacyl-CoA = a (2E)-enoyl-CoA + H2O [RHEA:16105]
  a (3S)-3-hydroxyacyl-CoA + NAD(+) = a 3-oxoacyl-CoA + NADH + H(+) [RHEA:22432]
  a 4-saturated-(3S)-3-hydroxyacyl-CoA = a (3E)-enoyl-CoA + H2O [RHEA:20724]
